L-lysine biosynthesis via DAP pathway in Catonella morbi ATCC 51271

Class: Amino-acid biosynthesis. Proteins placed by automatic annotation (unreviewed entries).

Sub-pathway: (S)-tetrahydrodipicolinate from L-aspartate
Step 1 of 4: aspartate kinase (EC 2.7.2.4). Genes: GCWU0000282_002720 (V2Y1F4)
  L-aspartate + ATP = 4-phospho-L-aspartate + ADP [RHEA:23776]
Step 3 of 4: 4-hydroxy-tetrahydrodipicolinate synthase (EC 4.3.3.7). Genes: dapA (GCWU0000282_001422, V2Y5R2)
  L-aspartate 4-semialdehyde + pyruvate = (2S,4S)-4-hydroxy-2,3,4,5-tetrahydrodipicolinate + H2O + H(+) [RHEA:34171]
Step 4 of 4: 4-hydroxy-tetrahydrodipicolinate reductase (EC 1.17.1.8). Genes: dapB (GCWU0000282_002739, V2Y2I8)
  (S)-2,3,4,5-tetrahydrodipicolinate + NAD(+) + H2O = (2S,4S)-4-hydroxy-2,3,4,5-tetrahydrodipicolinate + NADH + H(+) [RHEA:35323]
  (S)-2,3,4,5-tetrahydrodipicolinate + NADP(+) + H2O = (2S,4S)-4-hydroxy-2,3,4,5-tetrahydrodipicolinate + NADPH + H(+) [RHEA:35331]

Sub-pathway: DL-2,6-diaminopimelate from (S)-tetrahydrodipicolinate
Step 1 of 1: diaminopimelate dehydrogenase (EC 1.4.1.16). Genes: GCWU0000282_001350 (V2Z8U9)
  meso-2,6-diaminopimelate + NADP(+) + H2O = (S)-2-amino-6-oxoheptanedioate + NH4(+) + NADPH + H(+) [RHEA:13561]

Sub-pathway: DL-2,6-diaminopimelate from LL-2,6-diaminopimelate
Step 1 of 1: diaminopimelate epimerase (EC 5.1.1.7). Genes: dapF (GCWU0000282_001801, V2Z7L6)
  (2S,6S)-2,6-diaminopimelate = meso-2,6-diaminopimelate [RHEA:15393]
